KBase model GCF_000319385.1: Alanine, aspartate and glutamate metabolism
Organism: Candidatus Endolissoclinum faulkneri L2
9 reactions and 8 genes.
The model file names no subsystems; reactions are grouped by the subsystem or pathway that their identifiers have in BiGG, VMH, KEGG or MetaCyc, so a group may be only a fragment of its pathway.

1. L-Alanine:NAD+ oxidoreductase (deaminating), EC 1.4.1.1
   H2O + NAD + L-Alanine <-> NADH + NH3 + Pyruvate + H+  (cytosol)
   Genes: A1OE_RS03350
   KEGG R00396

2. L-Citrulline:L-aspartate ligase (AMP-forming), EC 6.3.4.5
   ATP + L-Aspartate + Citrulline <-> PPi + AMP + 2 H+ + L-Argininosuccinate  (cytosol)
   Genes: A1OE_RS01905
   KEGG R01954

3. 2-(Nomega-L-arginino)succinate arginine-lyase (fumarate-forming), EC 4.3.2.1
   L-Argininosuccinate <-> L-Arginine + Fumarate  (cytosol)
   Genes: A1OE_RS01810
   KEGG R01086

4. L-glutamine:D-fructose-6-phosphate isomerase (deaminating), EC 2.6.1.16
   L-Glutamine + D-fructose-6-phosphate <-> L-Glutamate + D-Glucosamine phosphate  (cytosol)
   Genes: A1OE_RS00440
   KEGG R00768

5. L-Glutamate:NAD+ oxidoreductase (deaminating), EC 1.4.1.2, 1.4.1.3, 1.4.1.4
   H2O + NAD + L-Glutamate <-> NADH + NH3 + 2-Oxoglutarate + H+  (cytosol)
   Genes: A1OE_RS02060
   KEGG R00243

6. L-Aspartate:2-oxoglutarate aminotransferase, EC 2.6.1.1
   2-Oxoglutarate + L-Aspartate <-> L-Glutamate + Oxaloacetate  (cytosol)
   Genes: A1OE_RS03595
   KEGG R00355

7. L-Glutamate:ammonia ligase (ADP-forming), EC 6.3.1.2
   ATP + NH3 + L-Glutamate -> ADP + Phosphate + L-Glutamine + H+  (cytosol)
   Genes: A1OE_RS02210
   KEGG R00253

8. L-Glutamine amidohydrolase, EC 3.5.1.2, 3.5.1.38, 6.3.5.4
   H2O + L-Glutamine -> NH3 + L-Glutamate  (cytosol)
   Genes: A1OE_RS00330
   KEGG R00256

9. L-aspartate:L-glutamine amido-ligase (AMP-forming), EC 6.3.5.4
   H2O + ATP + L-Aspartate + L-Glutamine -> PPi + AMP + L-Glutamate + 2 H+ + L-Asparagine  (cytosol)
   KEGG R00578